# Folate transport and metabolism - Hafnia alvei
KEGG pathway hav04981
Organism: Hafnia alvei (Prokaryotes > Bacteria > Enterobacteria > Hafnia)
The steps and any description are KEGG's general ones. This genome's genes are matched to them by orthology.
Only part of this genome's gene assignments is listed here.
Class: Organismal Systems > Digestive system

Genes
folA (AT03_18390): dihydrofolate reductase [K00287; EC 1.5.1.3]
metH (AT03_02485): B12-dependent methionine synthase [K00548; EC 2.1.1.13]
AT03_17635: thymidylate synthase [K00560; EC 2.1.1.45]
AT03_05290: serine hydroxymethyltransferase [K00600; EC 2.1.2.1]
AT03_04350: hypothetical protein [K01934; EC 6.3.3.2]
